Organism: Canis lupus familiaris
Source: Rat Genome Database Pathway Ontology annotations
Evidence codes: ISO sequence orthology

Genes annotated directly: ISO from SMPDB (5):
ABCB1, CYP2D15, CYP3A4, SLC6A2, SLC6A4

Pathway: venlafaxine pharmacokinetics pathway
The pathway of processing - absorption, distribution, metabolism or elimination - of venlafaxine. Genetic variations can result in changes in the availability of the drug.
Identifier: PW:0002474
Parent terms: is a venlafaxine drug pathway
